Cysteine biosynthesis in Mycetocola zhujimingii CGMCC 1.16372

Genome GCF_003065425.1 (Actinomycetota); 2 of 8 orthologous groups present.

- CysE, Serine acetyltransferase (COG1045; EC 2.3.1.30): C3E77_RS04240 (WP_108390485.1, 187 aa)
- CysK, Cysteine synthase (COG0031; EC 2.5.1.47): C3E77_RS02290 (WP_108390161.1, 455 aa), C3E77_RS04245 (WP_108390486.1, 312 aa)
Not found in this genome: CysN (COG2895), MET3 (COG2046), CysC (COG0529), CysH (COG0175), CysJ (COG0369), CysI (COG0155)
